Organism: Cottoperca gobio. Proteins placed by automatic annotation (unreviewed entries).

Sub-pathway: 5-amino-1-(5-phospho-D-ribosyl)imidazole from N(2)-formyl-N(1)-(5-phospho-D-ribosyl)glycinamide
Step 2 of 2: phosphoribosylformylglycinamidine cyclo-ligase (EC 6.3.3.1); phosphoribosylamine--glycine ligase (EC 6.3.4.13); phosphoribosylglycinamide formyltransferase 1 (EC 2.1.2.2). Genes: gart (A0A6J2QXT2)
  2-formamido-N(1)-(5-O-phospho-beta-D-ribosyl)acetamidine + ATP = 5-amino-1-(5-phospho-beta-D-ribosyl)imidazole + ADP + phosphate + H(+) [RHEA:23032]
  5-phospho-beta-D-ribosylamine + glycine + ATP = N(1)-(5-phospho-beta-D-ribosyl)glycinamide + ADP + phosphate + H(+) [RHEA:17453]
  N(1)-(5-phospho-beta-D-ribosyl)glycinamide + (6R)-10-formyltetrahydrofolate = N(2)-formyl-N(1)-(5-phospho-beta-D-ribosyl)glycinamide + (6S)-5,6,7,8-tetrahydrofolate + H(+) [RHEA:15053]

Sub-pathway: 5-amino-1-(5-phospho-D-ribosyl)imidazole-4-carboxamide from 5-amino-1-(5-phospho-D-ribosyl)imidazole-4-carboxylate
Step 2 of 2: adenylosuccinate lyase (EC 4.3.2.2). Genes: adsl (A0A6J2QAD6)
  N(6)-(1,2-dicarboxyethyl)-AMP = fumarate + AMP [RHEA:16853]
  (2S)-2-[5-amino-1-(5-phospho-beta-D-ribosyl)imidazole-4-carboxamido]succinate = 5-amino-1-(5-phospho-beta-D-ribosyl)imidazole-4-carboxamide + fumarate [RHEA:23920]

Sub-pathway: IMP from 5-formamido-1-(5-phospho-D-ribosyl)imidazole-4-carboxamide
Step 1 of 1: IMP cyclohydrolase (EC 3.5.4.10); phosphoribosylaminoimidazolecarboxamide formyltransferase (EC 2.1.2.3). Genes: atic (A0A6J2PFT2)
  IMP + H2O = 5-formamido-1-(5-phospho-D-ribosyl)imidazole-4-carboxamide [RHEA:18445]
  (6R)-10-formyltetrahydrofolate + 5-amino-1-(5-phospho-beta-D-ribosyl)imidazole-4-carboxamide = 5-formamido-1-(5-phospho-D-ribosyl)imidazole-4-carboxamide + (6S)-5,6,7,8-tetrahydrofolate [RHEA:22192]
  10-formyldihydrofolate + 5-amino-1-(5-phospho-beta-D-ribosyl)imidazole-4-carboxamide = 5-formamido-1-(5-phospho-D-ribosyl)imidazole-4-carboxamide + 7,8-dihydrofolate [RHEA:59144]

Sub-pathway: N(1)-(5-phospho-D-ribosyl)glycinamide from 5-phospho-alpha-D-ribose 1-diphosphate
Step 1 of 2: amidophosphoribosyltransferase (EC 2.4.2.14). Genes: ppat (A0A6J2PIH0)
  5-phospho-beta-D-ribosylamine + L-glutamate + diphosphate = 5-phospho-alpha-D-ribose 1-diphosphate + L-glutamine + H2O [RHEA:14905]

Not placed at a step:
Other members. Genes: pfas (A0A6J2PGY5), paics (A0A6J2PKG6)

Pathway: IMP biosynthesis via de novo pathway (purine metabolism) in Cottoperca gobio.
